Butanoate metabolism in Paenibacillus herberti R33
Subsystem of EMBL GEMs Paenibacillus herberti R33, a genome-scale metabolic model of Paenibacillus herberti R33. It holds 3 reactions and 3 genes.
The model file names no subsystems; reactions are grouped by the subsystem or pathway that their identifiers have in BiGG, VMH, KEGG or MetaCyc, so a group may be only a fragment of its pathway.

reaction | equation | compartment | EC | gene rule | PMID
ACTD: Acetoin dehydrogenase | NAD+ + R Acetoin -> H+ + NADH + Diacetyl | cytosol | 1.1.1.303 | WP_089524914.1 | -
ACTDa: Acetoin dehydrogenase | NADP+ + R Acetoin -> H+ + NADPH + Diacetyl | cytosol | - | WP_089524914.1 | -
HCO3E: HCO3 equilibration reaction | CO2 + H2O <-> H+ + Bicarbonate | cytosol | 4.2.1.1 | WP_089522566.1 or WP_089523583.1 (can also be spontaneous) | -

Genes: WP_089524914.1, WP_089522566.1, WP_089523583.1